MAOB: predicted functional interactions
Reactome functional interaction network. Organism: Homo sapiens.

MAOB has a predicted functional interaction (classifier score) with MAOA (0.96).